Organism: Sorghum bicolor
Source: PlantRegMap
Method: promoter scan with the factor's binding motif, no further support

Genes with the motif in their promoter (338):
Sobic.K044408 Sobic.010G074800 Sobic.003G118400 Sobic.003G246300 Sobic.002G328200 Sobic.001G302400 Sobic.010G263200 Sobic.004G152100 Sobic.008G149800 Sobic.008G104100 Sobic.006G251701 Sobic.001G284450 Sobic.006G080900 Sobic.002G293500 Sobic.006G180600 Sobic.009G086200 Sobic.005G208100 Sobic.004G335200 Sobic.002G291200 Sobic.008G029400 Sobic.010G014850 Sobic.006G028250 Sobic.004G114600 Sobic.010G247700 Sobic.002G168750
Sobic.004G322400 Sobic.001G181800 Sobic.001G361100 Sobic.009G128500 Sobic.009G129800 Sobic.007G142100 Sobic.001G175100 Sobic.009G071300 Sobic.004G189800 Sobic.004G265400 Sobic.005G149500 Sobic.002G355000 Sobic.008G170600 Sobic.002G311350 Sobic.005G177100 Sobic.010G114400 Sobic.001G320200 Sobic.001G048832 Sobic.001G166900 Sobic.001G363400 Sobic.010G099700 Sobic.001G533200 Sobic.004G238600 Sobic.004G104200 Sobic.007G137501
Sobic.006G076700 Sobic.003G362700 Sobic.003G159000 Sobic.008G005800 Sobic.009G130100 Sobic.010G066400 Sobic.010G009300 Sobic.003G179000 Sobic.008G176100 Sobic.006G217200 Sobic.006G248801 Sobic.005G186700 Sobic.003G226000 Sobic.001G404100 Sobic.004G297500 Sobic.001G185900 Sobic.009G179400 Sobic.002G028100 Sobic.003G396100 Sobic.002G293300 Sobic.001G423700 Sobic.008G126500 Sobic.001G025700 Sobic.004G018400 Sobic.006G010100
Sobic.003G242200 Sobic.004G060400 Sobic.010G108900 Sobic.003G025400 Sobic.002G378900 Sobic.006G265200 Sobic.010G036750 Sobic.008G146000 Sobic.003G414800 Sobic.002G388400 Sobic.003G288200 Sobic.009G114200 Sobic.007G113900 Sobic.004G196600 Sobic.008G015500 Sobic.004G215100 Sobic.005G116200 Sobic.001G293500 Sobic.001G235200 Sobic.003G286200 Sobic.001G068066 Sobic.002G312400 Sobic.001G427300 Sobic.003G123600 Sobic.008G104200
Sobic.003G309600 Sobic.001G232700 Sobic.001G431100 Sobic.006G024450 Sobic.007G190200 Sobic.007G223900 Sobic.003G104900 Sobic.005G052300 Sobic.003G238500 Sobic.004G102900 Sobic.007G113600 Sobic.001G196500 Sobic.009G159800 Sobic.001G268550 Sobic.009G042700 Sobic.007G133900 Sobic.003G044200 Sobic.006G030500 Sobic.007G041701 Sobic.005G165566 Sobic.003G239750 Sobic.009G000900 Sobic.008G060700 Sobic.008G153000 Sobic.010G065400
Sobic.001G474200 Sobic.007G057500 Sobic.007G073400 Sobic.005G149650 Sobic.004G244600 Sobic.002G312700 Sobic.009G024700 Sobic.003G344600 Sobic.008G015400 Sobic.010G275001 Sobic.003G039700 Sobic.001G407700 Sobic.002G236200 Sobic.005G092301 Sobic.010G225201 Sobic.008G066600 Sobic.001G538800 Sobic.005G223700 Sobic.006G174000 Sobic.005G213300 Sobic.006G274400 Sobic.009G090000 Sobic.005G224200 Sobic.004G342000 Sobic.003G017900
Sobic.008G088821 Sobic.008G059900 Sobic.001G271000 Sobic.001G274700 Sobic.002G071500 Sobic.010G229500 Sobic.007G114600 Sobic.009G025100 Sobic.009G075000 Sobic.009G101300 Sobic.001G005000 Sobic.008G030501 Sobic.001G167100 Sobic.007G078400 Sobic.007G055300 Sobic.002G425600 Sobic.010G187000 Sobic.003G288900 Sobic.002G234600 Sobic.003G010800 Sobic.005G059800 Sobic.006G068400 Sobic.010G005401 Sobic.004G048100 Sobic.001G335600
Sobic.010G119100 Sobic.007G146100 Sobic.002G054400 Sobic.007G019200 Sobic.010G161201 Sobic.005G198100 Sobic.004G323600 Sobic.002G254650 Sobic.003G070400 Sobic.004G235851 Sobic.001G108350 Sobic.001G167000 Sobic.005G224000 Sobic.001G397900 Sobic.009G152180 Sobic.003G106800 Sobic.009G070800 Sobic.003G351501 Sobic.001G388100 Sobic.003G187000 Sobic.001G053900 Sobic.002G115801 Sobic.002G255700 Sobic.008G140000 Sobic.004G308300
Sobic.005G157866 Sobic.008G090900 Sobic.010G082201 Sobic.002G166500 Sobic.004G000400 Sobic.008G139900 Sobic.009G256800 Sobic.004G233800 Sobic.002G068800 Sobic.001G467700 Sobic.001G404200 Sobic.005G186100 Sobic.002G184700 Sobic.006G007600 Sobic.007G121200 Sobic.002G379750 Sobic.001G326000 Sobic.002G311300 Sobic.004G239500 Sobic.002G054100 Sobic.008G006700 Sobic.003G396200 Sobic.010G167500 Sobic.003G039400 Sobic.001G383350
Sobic.002G144600 Sobic.006G180432 Sobic.008G156300 Sobic.006G252532 Sobic.005G226100 Sobic.001G318200 Sobic.004G341900 Sobic.009G055550 Sobic.007G095000 Sobic.010G002301 Sobic.002G033600 Sobic.005G170000 Sobic.002G139200 Sobic.003G234200 Sobic.002G040550 Sobic.003G263001 Sobic.002G407700 Sobic.002G119100 Sobic.010G049100 Sobic.008G143700 Sobic.006G280400 Sobic.001G235600 Sobic.004G018900 Sobic.006G167400 Sobic.009G031300
Sobic.006G029300 Sobic.003G175300 Sobic.002G352100 Sobic.001G013200 Sobic.008G152700 Sobic.009G025000 Sobic.004G195400 Sobic.002G283000 Sobic.004G052200 Sobic.002G285200 Sobic.004G228800 Sobic.007G027700 Sobic.008G040800 Sobic.001G339801 Sobic.007G017900 Sobic.002G214000 Sobic.001G375900 Sobic.010G222100 Sobic.008G050800 Sobic.005G225300 Sobic.001G056601 Sobic.001G161900 Sobic.008G016100 Sobic.001G020600 Sobic.001G036700
Sobic.001G326900 Sobic.002G203800 Sobic.001G025500 Sobic.001G249500 Sobic.002G132400 Sobic.008G141866 Sobic.010G069000 Sobic.007G204100 Sobic.008G192100 Sobic.005G157300 Sobic.001G038000 Sobic.008G062601 Sobic.001G010800 Sobic.009G207900 Sobic.004G098400 Sobic.002G362600 Sobic.003G057366 Sobic.003G209900 Sobic.004G286400 Sobic.002G030900 Sobic.003G075400 Sobic.001G019100 Sobic.003G003700 Sobic.009G191801 Sobic.001G535300
Sobic.002G054200 Sobic.010G001500 Sobic.004G136400 Sobic.003G057000 Sobic.010G116900 Sobic.007G210100 Sobic.003G162400 Sobic.006G216200 Sobic.008G032900 Sobic.003G131800 Sobic.007G078600 Sobic.008G160000 Sobic.002G241500 Sobic.010G000300 Sobic.007G200900 Sobic.004G208800 Sobic.001G050800 Sobic.002G076200 Sobic.008G189200 Sobic.009G061100 Sobic.002G293200 Sobic.004G174000 Sobic.010G092801 Sobic.010G110050 Sobic.004G060500
Sobic.010G167200 Sobic.005G099000 Sobic.010G052300 Sobic.007G053000 Sobic.002G022900 Sobic.005G016550 Sobic.002G234700 Sobic.008G097966 Sobic.001G169700 Sobic.007G026700 Sobic.002G353200 Sobic.010G185600 Sobic.010G067400

Regulon: Sobic.001G105000 targets
